Pathway: Chlorocyclohexane and chlorobenzene degradation - Rubrobacter tropicus
KEGG pathway rub00361
Organism: Rubrobacter tropicus (Prokaryotes > Bacteria > Actinomycetota > Rubrobacter)
The steps and any description are KEGG's general ones. This genome's genes are matched to them by orthology.
Class: Metabolism > Xenobiotics biodegradation and metabolism

## Reactions
  2-Chloromaleylacetate => 2-Maleylacetate. 2-Chloromaleylacetate + NADH <=> 2-Maleylacetate + NAD+ + Cl- (R05355, EC 1.3.1.32). Catalysed by maleylacetate reductase: GBA63_07775.
  2,5-Dichloro-4-oxohex-2-enedioate => 2-Chloro-3-oxoadipate. 2,5-Dichloro-4-oxohex-2-enedioate + 2 NADH + 2 H+ <=> 2-Chloro-3-oxoadipate + Hydrochloric acid + 2 NAD+ (R06848, EC 1.3.1.32). Catalysed by maleylacetate reductase: GBA63_07775.
  Chloroacetic acid => Glycolate. Chloroacetic acid + H2O <=> Glycolate + Hydrochloric acid (R05287, EC 3.8.1.2, 3.8.1.3). Catalysed by 2-haloacid dehalogenase: GBA63_03975, GBA63_11765; haloacetate dehalogenase: GBA63_12215, GBA63_17385.
  4-Chlorocatechol => 5-Chloro-2-hydroxymuconic semialdehyde. 4-Chlorocatechol + Oxygen <=> 5-Chloro-2-hydroxymuconic semialdehyde (R05406, EC 1.13.11.2). Catalysed by catechol 2,3-dioxygenase: GBA63_02150.
  2,3,5-Trichloromaleylacetate => 2,4-Dichloro-3-oxoadipate. 2,3,5-Trichloromaleylacetate + 2 NADH + 2 H+ <=> 2,4-Dichloro-3-oxoadipate + 2 NAD+ + Hydrochloric acid (R09137, EC 1.3.1.32). Catalysed by maleylacetate reductase: GBA63_07775.
  2,3,5-Trichloromaleylacetate => 2,4-Dichloro-3-oxoadipate. 2,3,5-Trichloromaleylacetate + 2 NADPH + 2 H+ <=> 2,4-Dichloro-3-oxoadipate + 2 NADP+ + Hydrochloric acid (R09138, EC 1.3.1.32). Catalysed by maleylacetate reductase: GBA63_07775.
